Carbohydrate-active enzymes of one genome, by CAZy family (locus or protein name [GenBank protein]).
Glycoside Hydrolases (GH) in 1 proteins; GlycosylTransferases (GT) in 1 proteins

GH13 (1): GTU57_02180 (TreC) [QIA74616.1]
GTnc (1): GTU57_01665 [QIA74528.1]

Together, these records describe Spiroplasma citri C189.